D-alanine biosynthesis in Brevibacillus laterosporus

Class: Amino-acid biosynthesis. Proteins placed by automatic annotation (unreviewed entries).

Sub-pathway: D-alanine from L-alanine
Step 1 of 1: alanine racemase (EC 5.1.1.1). Genes: alr (EEL30_08400, A0A518V5U5), alr (EEL30_02655, A0A518VF74)
  L-alanine = D-alanine [RHEA:20249]
